EMBL GEMs Acetobacter ghanensis LMG 23848T: Transport
Organism: Acetobacter ghanensis LMG 23848T
36 reactions and 23 genes.
The model file names no subsystems; reactions are grouped by the subsystem or pathway that their identifiers have in BiGG, VMH, KEGG or MetaCyc, so a group may be only a fragment of its pathway.

1. N-Acetyl-D-glucosamine transport via PEP:Pyr PTS
   Phosphoenolpyruvate [cytosol] + N-Acetyl-D-glucosamine [extracellular space] => N-Acetyl-D-glucosamine 6-phosphate [cytosol] + Pyruvate [cytosol]

2. L aspartate reversible transport via proton symport
   L-Aspartate [extracellular space] + H+ [extracellular space] <=> L-Aspartate [cytosol] + H+ [cytosol]
   Genes: WP_059023910.1

3. Beta Alanine transport in via proton symport
   Beta-Alanine [extracellular space] + H+ [extracellular space] => Beta-Alanine [cytosol] + H+ [cytosol]
   Genes: WP_059023377.1

4. Cadminum transport out via antiport
   Cadmium [cytosol] + H+ [extracellular space] + Potassium [extracellular space] => H+ [cytosol] + Potassium [cytosol] + Cadmium [extracellular space]
   Genes: WP_083503670.1

5. Citrate transport in via Ni complex
   Citrate [extracellular space] + H+ [extracellular space] + Nickel [extracellular space] => Citrate [cytosol] + H+ [cytosol] + Nickel [cytosol]

6. COAt
   CoA [extracellular space] <=> CoA [cytosol]

7. Chromate transport out via proton antiport
   H+ [extracellular space] + Chromate [cytosol] => H+ [cytosol] + Chromate [extracellular space]

8. Copper export via ATPase, EC 3.6.3.4
   ATP [cytosol] + Cu2+ [cytosol] + H2O [cytosol] => ADP [cytosol] + H+ [cytosol] + Phosphate [cytosol] + Cu2+ [extracellular space]
   Genes: WP_059024296.1

9. Diacetyl transport out via proton antiport
   H+ [extracellular space] + Diacetyl [cytosol] => H+ [cytosol] + Diacetyl [extracellular space]

10. Dodecanoate transport via proton symport
   Dodecanoate (n-C12:0) [periplasm] + H+ [periplasm] => Dodecanoate (n-C12:0) [cytosol] + H+ [cytosol]

11. Iron (II) transport via ABC system
   ATP [cytosol] + H2O [cytosol] + Fe2+ [extracellular space] => ADP [cytosol] + Fe2+ [cytosol] + H+ [cytosol] + Phosphate [cytosol]
   Genes: WP_059024264.1

12. Ferric iron uptake, plasma membrane
   Fe3+ [extracellular space] => Fe3+ [cytosol]

13. Fumarate reversible transport via symport
   Fumarate [extracellular space] + H+ [extracellular space] <=> Fumarate [cytosol] + H+ [cytosol]
   Genes: WP_059023910.1

14. Galactarate transport in via proton symport
   H+ [extracellular space] + D Galactarate [extracellular space] => H+ [cytosol] + D Galactarate [cytosol]
   Genes: WP_083503548.1

15. L glutamate transport via proton symport  reversible
   L-Glutamate [extracellular space] + H+ [extracellular space] <=> L-Glutamate [cytosol] + H+ [cytosol]
   Genes: WP_059023910.1

16. Na+/glutamate symport
   L-Glutamate [extracellular space] + Sodium [extracellular space] => L-Glutamate [cytosol] + Sodium [cytosol]
   Genes: WP_059023910.1

17. Glycine betaine transport via proton symport, reversible
   Glycine betaine [extracellular space] + H+ [extracellular space] <=> Glycine betaine [cytosol] + H+ [cytosol]

18. Inositol transport in via proton symport
   H+ [extracellular space] + Myo-Inositol [extracellular space] <=> H+ [cytosol] + Myo-Inositol [cytosol]
   Genes: WP_059022636.1

19. L LACt3
   L-Lactate [cytosol] + H+ [extracellular space] => H+ [cytosol] + L-Lactate [extracellular space]
   Genes: WP_059024799.1

20. L malate reversible transport via proton symport
   H+ [extracellular space] + L-Malate [extracellular space] <=> H+ [cytosol] + L-Malate [cytosol]
   Genes: WP_059023910.1

21. Malate transport via diffusion (periplasm to cytosol)
   H+ [periplasm] + L-Malate [periplasm] <=> H+ [cytosol] + L-Malate [cytosol]

22. L-methionine transport via ABC system
   ATP [cytosol] + H2O [cytosol] + L-Methionine [extracellular space] => ADP [cytosol] + H+ [cytosol] + L-Methionine [cytosol] + Phosphate [cytosol]
   Genes: WP_059023232.1 and WP_059023233.1 and WP_059023234.1

23. Magnesium transport in/out via permease (no H+)
   Magnesium [extracellular space] => Magnesium [cytosol]
   Genes: WP_083503663.1

24. Manganese transport in via proton symport
   H+ [extracellular space] + Mn2+ [extracellular space] => H+ [cytosol] + Mn2+ [cytosol]
   Genes: WP_059023791.1

25. Sodium proton antiporter (H:NA is 2)
   Sodium [cytosol] + 2 H+ [extracellular space] => 2 H+ [cytosol] + Sodium [extracellular space]
   Genes: WP_059024455.1

26. Nitrite transport out via proton antiport
   Nitrite [cytosol] + H+ [extracellular space] => H+ [cytosol] + Nitrite [extracellular space]

27. Octadecanoate transport via proton symport
   H+ [periplasm] + Octadecanoate (n-C18:0) [periplasm] => H+ [cytosol] + Octadecanoate (n-C18:0) [cytosol]
   Genes: WP_083503528.1

28. Octadecenoate transport via proton symport
   H+ [periplasm] + Octadecenoate (n-C18:1) [periplasm] => H+ [cytosol] + Octadecenoate (n-C18:1) [cytosol]
   Genes: WP_083503528.1

29. Phosphate transport via ABC system, EC 3.6.3.27
   ATP [cytosol] + H2O [cytosol] + Phosphate [extracellular space] => ADP [cytosol] + H+ [cytosol] + 2 Phosphate [cytosol]
   Genes: WP_059022597.1 and WP_059022598.1 and WP_059023070.1 and WP_059024555.1

30. QUINtex
   Quinate [extracellular space] <=> Quinate [periplasm]
   Genes: WP_059024777.1

31. Sulfate transport in via proton symport
   H+ [extracellular space] + Sulfate [extracellular space] => H+ [cytosol] + Sulfate [cytosol]
   Genes: WP_059023153.1 or WP_059024193.1

32. Sulfur diffusion
   Sulfur [extracellular space] <=> Sulfur [cytosol]
   Genes: none (spontaneous)

33. Thymine transport inout via proton symport
   H+ [extracellular space] + Thymine [extracellular space] <=> H+ [cytosol] + Thymine [cytosol]

34. Urate permease
   H+ [extracellular space] + Urate [extracellular space] <=> H+ [cytosol] + Urate [cytosol]
   Genes: WP_083503697.1

35. Xanthine transport in via proton symport
   H+ [extracellular space] + Xanthine [extracellular space] => H+ [cytosol] + Xanthine [cytosol]
   Genes: WP_083503697.1

36. Zinc transport out via antiport
   Zinc [cytosol] + H+ [extracellular space] + Potassium [extracellular space] => H+ [cytosol] + Potassium [cytosol] + Zinc [extracellular space]
   Genes: WP_083503670.1

Genes: WP_059023910.1, WP_059023377.1, WP_083503670.1, WP_059024296.1, WP_059024264.1, WP_083503548.1, WP_059022636.1, WP_059024799.1, WP_059023232.1, WP_059023233.1, WP_059023234.1, WP_083503663.1, WP_059023791.1, WP_059024455.1, WP_083503528.1, WP_059022597.1, WP_059022598.1, WP_059023070.1, WP_059024555.1, WP_059024777.1, WP_059023153.1, WP_059024193.1, WP_083503697.1